UMP biosynthesis via de novo pathway in Spirosoma pollinicola

Class: Pyrimidine metabolism. Proteins placed by automatic annotation (unreviewed entries).

Sub-pathway: (S)-dihydroorotate from bicarbonate
Step 1 of 3: carbamoyl-phosphate synthase (glutamine-hydrolyzing) (EC 6.3.5.5); glutaminase (EC 3.5.1.2). Genes: carA (CWM47_15665, A0A2K8YZS9)
  hydrogencarbonate + L-glutamine + 2 ATP + H2O = carbamoyl phosphate + L-glutamate + 2 ADP + phosphate + 2 H(+) [RHEA:18633]
  L-glutamine + H2O = L-glutamate + NH4(+) [RHEA:15889]
Step 2 of 3: aspartate carbamoyltransferase (EC 2.1.3.2). Genes: pyrB (CWM47_12485, A0A2K8YY70)
  carbamoyl phosphate + L-aspartate = N-carbamoyl-L-aspartate + phosphate + H(+) [RHEA:20013]

Sub-pathway: orotate from (S)-dihydroorotate (quinone route)
Step 1 of 1: dihydroorotate dehydrogenase (quinone) (EC 1.3.5.2). Genes: pyrD (CWM47_16105, A0A2K8Z046)
  (S)-dihydroorotate + a quinone = orotate + a quinol [RHEA:30187]

Sub-pathway: UMP from orotate
Step 1 of 2: orotate phosphoribosyltransferase (EC 2.4.2.10). Genes: pyrE (CWM47_19310, A0A2K8Z1T4)
  orotidine 5'-phosphate + diphosphate = orotate + 5-phospho-alpha-D-ribose 1-diphosphate [RHEA:10380]
Step 2 of 2: orotidine-5'-phosphate decarboxylase (EC 4.1.1.23). Genes: pyrF (CWM47_09325, A0A2K8YWS6)
  orotidine 5'-phosphate + H(+) = UMP + CO2 [RHEA:11596]
